Pathway: Taurine and hypotaurine metabolism - Indicator indicator (greater honeyguide)
KEGG pathway iin00430
Organism: Indicator indicator (greater honeyguide) (Eukaryotes > Animals > Birds > other Telluraves)
Genes are placed on KEGG's reference pathway by orthology. The organism may not use every step.
Only part of this genome's gene assignments is listed here.
Class: Metabolism > Metabolism of other amino acids

Reactions
* L-Cysteate => Taurine. L-Cysteate <=> Taurine + CO2 (R01682, EC 4.1.1.15). Catalysed by glutamate decarboxylase: GAD1 (128967365), GAD2 (128973584).
* Taurine => 5-L-Glutamyl-taurine. (5-L-Glutamyl)-peptide + Taurine <=> Peptide + 5-L-Glutamyl-taurine (R01687, EC 2.3.2.2). Catalysed by gamma-glutamyltranspeptidase / glutathione hydrolase: GGT7 (128975308); gamma-glutamyltranspeptidase / glutathione hydrolase / leukotriene-C4 hydrolase: GGT5 (128975642), GGT1 (128975718).
* 3-Sulfino-L-alanine => Hypotaurine. 3-Sulfino-L-alanine <=> Hypotaurine + CO2 (R02466, EC 4.1.1.15). Catalysed by glutamate decarboxylase: GAD1, GAD2.
